Organism: Belliella baltica DSM 15883, genome GCF_000265405.1 (Bacteroidota); 2 of 5 orthologous groups of one pathway present.

- XapA, Purine nucleoside phosphorylase (COG0005; EC 2.4.2.1): BELBA_RS02250 (WP_014771130.1, 274 aa), BELBA_RS08135 (WP_014772249.1, 278 aa)
- HptA, Hypoxanthine-guanine phosphoribosyltransferase (COG0634; EC 2.4.2.8): BELBA_RS02345 (WP_014771149.1, 175 aa)
Not found in this genome: DeoD (COG0813), Apt (COG0503), Hpt1 (COG2236)

Pathway or system: Purine salvage.
